CoA synthesis in Enterococcus faecalis ERR1204025
Subsystem of AGORA2 Enterococcus faecalis ERR1204025, a genome-scale metabolic model of Enterococcus faecalis ERR1204025, version 2.01. It holds 8 reactions and 8 genes.

- apoprotein + CoA => acyl carrier protein + H+ + adenosine 3,5-bismonophosphate(4-) in the cytosol. acyl-carrier protein synthase (EC 2.7.8.7), encoded by ERR1204025.contigs.RAST.CDS.2283.
- 2-Dehydropantoate + H+ + NADPH <=> NADP+ + (R)-Pantoate in the cytosol. 2 dehydropantoate 2 reductase (EC 1.1.1.169), encoded by ERR1204025.contigs.RAST.CDS.2922 or ERR1204025.contigs.RAST.CDS.2327.
- ATP + (R)-Pantothenate => D-4-Phosphopantothenate + ADP + H+ in the cytosol. Pantothenate Kinase (EC 2.7.1.33), encoded by ERR1204025.contigs.RAST.CDS.622.
- D-4-Phosphopantothenate + ATP + L-cysteine => N-((R)-4-Phosphopantothenoyl)-L-cysteine + AMP + H+ + Diphosphate in the cytosol. Phosphopantothenate-Cysteine Ligase (EC 6.3.2.-, 6.3.2.5), encoded by ERR1204025.contigs.RAST.CDS.2479.
- N-((R)-4-Phosphopantothenoyl)-L-cysteine + H+ => CO2 + Pantetheine 4-phosphate in the cytosol. Phosphopantothenoylcysteine Decarboxylase (EC 4.1.1.36), encoded by ERR1204025.contigs.RAST.CDS.2479 and ERR1204025.contigs.RAST.CDS.2480.
- ATP + H+ + Pantetheine 4-phosphate => Dephospho-CoA + Diphosphate in the cytosol. Phosphopantetheine Adenylyltransferase (Ec 2.7.7.3), encoded by ERR1204025.contigs.RAST.CDS.2333.
- ATP + Dephospho-CoA => ADP + CoA + H+ in the cytosol. Dephospho Coenzyme A Kinase (EC 2.7.1.24), encoded by ERR1204025.contigs.RAST.CDS.2253.
- D-4-Phosphopantothenate + CTP + L-cysteine => N-((R)-4-Phosphopantothenoyl)-L-cysteine + CMP + H+ + Diphosphate in the cytosol. (R)-4-Phosphopantothenate:L-Cysteine Ligase Ec:6.3.2.5, encoded by ERR1204025.contigs.RAST.CDS.2479.